# Purine metabolism - Helicobacter typhlonius
KEGG pathway hty00230
Organism: Helicobacter typhlonius (Prokaryotes > Bacteria > Campylobacterota > Helicobacter)
Projected from a reference pathway through KEGG orthologs, so not all of it need apply to this organism.
Class: Metabolism > Nucleotide metabolism

Guanine ribonucleotide biosynthesis, IMP => GDP,GTP (module M00050, complete in this genome)
1) IMP => Xanthosine 5'-phosphate. IMP + NAD+ + H2O <=> Xanthosine 5'-phosphate + NADH + H+ (R01130, EC 1.1.1.205). Catalysed by IMP dehydrogenase: BN2458_PEG1898.
2) Xanthosine 5'-phosphate => GMP. ATP + Xanthosine 5'-phosphate + Ammonia <=> AMP + Diphosphate + GMP (R01230, EC 6.3.5.2). Catalysed by GMP synthase (glutamine-hydrolysing): BN2458_PEG0929. Alternatively: ATP + Xanthosine 5'-phosphate + L-Glutamine + H2O <=> AMP + Diphosphate + GMP + L-Glutamate (R01231, EC 6.3.5.2). Catalysed by GMP synthase (glutamine-hydrolysing): BN2458_PEG0929.
3) GMP <=> GDP. ATP + GMP <=> ADP + GDP (R00332, EC 2.7.4.8). Catalysed by guanylate kinase: BN2458_PEG1851.
4) GDP <=> GTP. ATP + GDP <=> ADP + GTP (R00330, EC 2.7.4.6). Catalysed by nucleoside-diphosphate kinase: BN2458_PEG1834.

Adenine ribonucleotide biosynthesis, IMP => ADP,ATP (module M00049, complete in this genome)
1) IMP => N6-(1,2-Dicarboxyethyl)-AMP. GTP + IMP + L-Aspartate <=> GDP + Orthophosphate + N6-(1,2-Dicarboxyethyl)-AMP (R01135, EC 6.3.4.4). Catalysed by adenylosuccinate synthase: BN2458_PEG0238.
2) N6-(1,2-Dicarboxyethyl)-AMP => AMP. N6-(1,2-Dicarboxyethyl)-AMP <=> Fumarate + AMP (R01083, EC 4.3.2.2). Catalysed by adenylosuccinate lyase: BN2458_PEG0405.
3) AMP <=> ADP. ATP + AMP <=> 2 ADP (R00127, EC 2.7.4.3). Catalysed by adenylate kinase: BN2458_PEG0938.
4) ADP <=> ATP. ATP + NDP <=> ADP + Nucleoside triphosphate (R00331, EC 2.7.4.6). Catalysed by nucleoside-diphosphate kinase: BN2458_PEG1834.

Deoxyribonucleotide biosynthesis, ADP/GDP/CDP/UDP => dATP/dGTP/dCTP/dUTP (module M00053, complete in this genome)
1) ADP => dADP. dADP + Thioredoxin disulfide + H2O <=> Thioredoxin + ADP (R02017, EC 1.17.4.1). Catalysed by ribonucleoside-diphosphate reductase alpha chain: BN2458_PEG0881; ribonucleoside-diphosphate reductase beta chain: BN2458_PEG1617.
2) dADP <=> dATP. ATP + dADP <=> ADP + dATP (R01137, EC 2.7.4.6). Catalysed by nucleoside-diphosphate kinase: BN2458_PEG1834.
3) New starting compound: GDP => dGDP. dGDP + Thioredoxin disulfide + H2O <=> GDP + Thioredoxin (R02019, EC 1.17.4.1). Catalysed by ribonucleoside-diphosphate reductase alpha chain: BN2458_PEG0881; ribonucleoside-diphosphate reductase beta chain: BN2458_PEG1617.
4) dGDP <=> dGTP. ATP + dGDP <=> ADP + dGTP (R01857, EC 2.7.4.6). Catalysed by nucleoside-diphosphate kinase: BN2458_PEG1834.
5) New starting compound: CDP => dCDP. dCDP + Thioredoxin disulfide + H2O <=> Thioredoxin + CDP (R02024, EC 1.17.4.1). Catalysed by ribonucleoside-diphosphate reductase alpha chain: BN2458_PEG0881; ribonucleoside-diphosphate reductase beta chain: BN2458_PEG1617.
6) dCDP => dCTP. ATP + dCDP <=> ADP + dCTP (R02326, EC 2.7.4.6). Catalysed by nucleoside-diphosphate kinase: BN2458_PEG1834.
7) New starting compound: UDP => dUDP. dUDP + Thioredoxin disulfide + H2O <=> Thioredoxin + UDP (R02018, EC 1.17.4.1). Catalysed by ribonucleoside-diphosphate reductase alpha chain: BN2458_PEG0881; ribonucleoside-diphosphate reductase beta chain: BN2458_PEG1617.
8) dUDP => dUTP. ATP + dUDP <=> ADP + dUTP (R02331, EC 2.7.4.6). Catalysed by nucleoside-diphosphate kinase: BN2458_PEG1834.

De novo purine biosynthesis, PRPP + glutamine => IMP (module M00048, partly present)
1) 5-Phospho-alpha-D-ribose 1-diphosphate + L-Glutamine => 5-Phosphoribosylamine. 5-Phosphoribosylamine + Diphosphate + L-Glutamate <=> L-Glutamine + 5-Phospho-alpha-D-ribose 1-diphosphate + H2O (R01072, EC 2.4.2.14). Catalysed by amidophosphoribosyltransferase: BN2458_PEG1533.
2) 5-Phosphoribosylamine => 5'-Phosphoribosylglycinamide. ATP + 5-Phosphoribosylamine + Glycine <=> ADP + Orthophosphate + 5'-Phosphoribosylglycinamide (R04144, EC 6.3.4.13). Catalysed by phosphoribosylamine---glycine ligase: BN2458_PEG1582.
3) 5'-Phosphoribosylglycinamide => 5'-Phosphoribosyl-N-formylglycinamide. 10-Formyltetrahydrofolate + 5'-Phosphoribosylglycinamide <=> Tetrahydrofolate + 5'-Phosphoribosyl-N-formylglycinamide (R04325, EC 2.1.2.2). Catalysed by phosphoribosylglycinamide formyltransferase 1: BN2458_PEG1512.
4) 5'-Phosphoribosyl-N-formylglycinamide => 2-(Formamido)-N1-(5'-phosphoribosyl)acetamidine. ATP + 5'-Phosphoribosyl-N-formylglycinamide + L-Glutamine + H2O <=> ADP + Orthophosphate + 2-(Formamido)-N1-(5'-phosphoribosyl)acetamidine + L-Glutamate (R04463, EC 6.3.5.3). Catalysed by phosphoribosylformylglycinamidine synthase subunit PurS: BN2458_PEG0834; phosphoribosylformylglycinamidine synthase subunit PurQ / glutaminase: BN2458_PEG0835; phosphoribosylformylglycinamidine synthase subunit PurL: BN2458_PEG1027.
5) 2-(Formamido)-N1-(5'-phosphoribosyl)acetamidine => Aminoimidazole ribotide. ATP + 2-(Formamido)-N1-(5'-phosphoribosyl)acetamidine <=> ADP + Orthophosphate + Aminoimidazole ribotide (R04208, EC 6.3.3.1). Catalysed by phosphoribosylformylglycinamidine cyclo-ligase: BN2458_PEG0135.
6) Aminoimidazole ribotide => 5-Carboxyamino-1-(5-phospho-D-ribosyl)imidazole. Reaction R07404. No gene is listed for this step.
7) 5-Carboxyamino-1-(5-phospho-D-ribosyl)imidazole <=> 1-(5-Phospho-D-ribosyl)-5-amino-4-imidazolecarboxylate (R07405, EC 5.4.99.18). Catalysed by 5-(carboxyamino)imidazole ribonucleotide mutase: BN2458_PEG0577.
8) 1-(5-Phospho-D-ribosyl)-5-amino-4-imidazolecarboxylate <=> 1-(5'-Phosphoribosyl)-5-amino-4-(N-succinocarboxamide)-imidazole. ATP + 1-(5-Phospho-D-ribosyl)-5-amino-4-imidazolecarboxylate + L-Aspartate <=> ADP + Orthophosphate + 1-(5'-Phosphoribosyl)-5-amino-4-(N-succinocarboxamide)-imidazole (R04591, EC 6.3.2.6). Catalysed by phosphoribosylaminoimidazole-succinocarboxamide synthase: BN2458_PEG0833.
9) 1-(5'-Phosphoribosyl)-5-amino-4-(N-succinocarboxamide)-imidazole <=> 1-(5'-Phosphoribosyl)-5-amino-4-imidazolecarboxamide. 1-(5'-Phosphoribosyl)-5-amino-4-(N-succinocarboxamide)-imidazole <=> Fumarate + 1-(5'-Phosphoribosyl)-5-amino-4-imidazolecarboxamide (R04559, EC 4.3.2.2). Catalysed by adenylosuccinate lyase: BN2458_PEG0405.
10) 1-(5'-Phosphoribosyl)-5-amino-4-imidazolecarboxamide => 1-(5'-Phosphoribosyl)-5-formamido-4-imidazolecarboxamide. 10-Formyltetrahydrofolate + 1-(5'-Phosphoribosyl)-5-amino-4-imidazolecarboxamide <=> Tetrahydrofolate + 1-(5'-Phosphoribosyl)-5-formamido-4-imidazolecarboxamide (R04560, EC 2.1.2.3). Catalysed by phosphoribosylaminoimidazolecarboxamide formyltransferase / IMP cyclohydrolase: BN2458_PEG1540.
11) 1-(5'-Phosphoribosyl)-5-formamido-4-imidazolecarboxamide <=> IMP. IMP + H2O <=> 1-(5'-Phosphoribosyl)-5-formamido-4-imidazolecarboxamide (R01127, EC 3.5.4.10). Catalysed by phosphoribosylaminoimidazolecarboxamide formyltransferase / IMP cyclohydrolase: BN2458_PEG1540.

Adenine ribonucleotide degradation, AMP => Urate (module M00958, partly present)
1) AMP => IMP. Reaction R00181. No gene is listed for this step.
2) IMP => Inosine. IMP + H2O <=> Inosine + Orthophosphate (R01126, EC 3.1.3.5). Catalysed by 5'/3'-nucleotidase: BN2458_PEG0859.
3) From the substrate of step 1: AMP => Adenosine. AMP + H2O <=> Adenosine + Orthophosphate (R00183, EC 3.1.3.5). Catalysed by 5'/3'-nucleotidase: BN2458_PEG0859.
4) Adenosine => Inosine. Adenosine + H2O <=> Inosine + Ammonia (R01560, EC 3.5.4.4). Catalysed by purine-nucleoside/S-methyl-5'-thioadenosine phosphorylase / adenosine deaminase: BN2458_PEG0789.
5) Inosine <=> Hypoxanthine. Inosine + Orthophosphate <=> Hypoxanthine + alpha-D-Ribose 1-phosphate (R01863, EC 2.4.2.1). Catalysed by purine-nucleoside/S-methyl-5'-thioadenosine phosphorylase / adenosine deaminase: BN2458_PEG0789.
6) Hypoxanthine => Xanthine. Reaction R01768 or R01769. No gene is listed for this step.
7) Xanthine => Urate. Reaction R02103 or R02107. No gene is listed for this step.

Guanine ribonucleotide degradation, GMP => Urate (module M00959, partly present)
1) GMP => Guanosine. GMP + H2O <=> Guanosine + Orthophosphate (R01227, EC 3.1.3.5). Catalysed by 5'/3'-nucleotidase: BN2458_PEG0859.
2) Guanosine <=> Guanine. Guanosine + Orthophosphate <=> Guanine + alpha-D-Ribose 1-phosphate (R02147, EC 2.4.2.1). Catalysed by purine-nucleoside/S-methyl-5'-thioadenosine phosphorylase / adenosine deaminase: BN2458_PEG0789.
3) Guanine => Xanthine. Reaction R01676. No gene is listed for this step.
4) Xanthine => Urate. Reaction R02103 or R02107. No gene is listed for this step.

Further reactions
* D-Ribose 5-phosphate => 5-Phospho-alpha-D-ribose 1-diphosphate. ATP + D-Ribose 5-phosphate <=> AMP + 5-Phospho-alpha-D-ribose 1-diphosphate (R01049, EC 2.7.6.1). Catalysed by ribose-phosphate pyrophosphokinase: BN2458_PEG1554.
* 1-(5'-Phosphoribosyl)-5-amino-4-imidazolecarboxamide <=> 5-Amino-4-imidazolecarboxyamide. 1-(5'-Phosphoribosyl)-5-amino-4-imidazolecarboxamide + Diphosphate <=> 5-Amino-4-imidazolecarboxyamide + 5-Phospho-alpha-D-ribose 1-diphosphate (R04378, EC 2.4.2.7). Catalysed by adenine phosphoribosyltransferase: BN2458_PEG1181.
* dAMP <=> dADP. ATP + dAMP <=> ADP + dADP (R01547, EC 2.7.4.3). Catalysed by adenylate kinase: BN2458_PEG0938.
* dAMP <=> Deoxyadenosine. dAMP + H2O <=> Deoxyadenosine + Orthophosphate (R02088, EC 3.1.3.5). Catalysed by 5'/3'-nucleotidase: BN2458_PEG0859.
* AMP <=> Adenine. AMP + Diphosphate <=> Adenine + 5-Phospho-alpha-D-ribose 1-diphosphate (R00190, EC 2.4.2.7). Catalysed by adenine phosphoribosyltransferase: BN2458_PEG1181.
* Adenosine <=> Adenine. Adenosine + Orthophosphate <=> Adenine + alpha-D-Ribose 1-phosphate (R01561, EC 2.4.2.1). Catalysed by purine-nucleoside/S-methyl-5'-thioadenosine phosphorylase / adenosine deaminase: BN2458_PEG0789.
* Xanthosine 5'-phosphate => Xanthosine. Xanthosine 5'-phosphate + H2O <=> Xanthosine + Orthophosphate (R02719, EC 3.1.3.5). Catalysed by 5'/3'-nucleotidase: BN2458_PEG0859.
* ADP => P1,P4-Bis(5'-adenosyl)tetraphosphate. ADP + ATP <=> Orthophosphate + P1,P4-Bis(5'-adenosyl)tetraphosphate (R00126, EC 2.7.7.53). Catalysed by ATP adenylyltransferase: BN2458_PEG1219.
* dGTP => dGMP. dGTP + H2O <=> dGMP + Diphosphate (R01855, EC 3.6.1.-). Catalysed by XTP/dITP diphosphohydrolase: BN2458_PEG1038.
* dGMP <=> Deoxyguanosine. dGMP + H2O <=> Deoxyguanosine + Orthophosphate (R01968, EC 3.1.3.5). Catalysed by 5'/3'-nucleotidase: BN2458_PEG0859.
* dGMP <=> dGDP. ATP + dGMP <=> ADP + dGDP (R02090, EC 2.7.4.8). Catalysed by guanylate kinase: BN2458_PEG1851.
* N6-Succino-2-amino-2'-deoxyadenylate => dZMP. N6-Succino-2-amino-2'-deoxyadenylate <=> dZMP + Fumarate (R12851, EC 4.3.2.2). Catalysed by adenylosuccinate lyase: BN2458_PEG0405.
* dZMP => dZDP. dZMP + ATP <=> dZDP + ADP (R12852, EC 2.7.4.8). Catalysed by guanylate kinase: BN2458_PEG1851.
* dZDP => dZTP. dZDP + ATP <=> dZTP + ADP (R12853, EC 2.7.4.6). Catalysed by nucleoside-diphosphate kinase: BN2458_PEG1834.
* GTP => Guanosine 3'-diphosphate 5'-triphosphate. ATP + GTP <=> AMP + Guanosine 3'-diphosphate 5'-triphosphate (R00429, EC 2.7.6.5). Catalysed by GTP diphosphokinase / guanosine-3',5'-bis(diphosphate) 3'-diphosphatase: BN2458_PEG0292.
* Guanosine 3'-diphosphate 5'-triphosphate <=> Guanosine 3',5'-bis(diphosphate). Guanosine 3'-diphosphate 5'-triphosphate + H2O <=> Guanosine 3',5'-bis(diphosphate) + Orthophosphate (R03409, EC 3.6.1.11, 3.6.1.40). Catalysed by exopolyphosphatase / guanosine-5'-triphosphate,3'-diphosphate pyrophosphatase: BN2458_PEG0203.
* Guanosine 3',5'-bis(diphosphate) <=> GDP. Guanosine 3',5'-bis(diphosphate) + H2O <=> GDP + Diphosphate (R00336, EC 3.1.7.2). Catalysed by GTP diphosphokinase / guanosine-3',5'-bis(diphosphate) 3'-diphosphatase: BN2458_PEG0292.
* IDP <=> ITP. ATP + IDP <=> ADP + ITP (R00722, EC 2.7.4.6). Catalysed by nucleoside-diphosphate kinase: BN2458_PEG1834.
* ITP => IMP. ITP + H2O <=> IMP + Diphosphate (R00720, EC 3.6.1.66). Catalysed by XTP/dITP diphosphohydrolase: BN2458_PEG1038.
* alpha-D-Ribose 1-phosphate <=> D-Ribose 5-phosphate (R01057, EC 5.4.2.2). Catalysed by phosphomannomutase / phosphoglucomutase: BN2458_PEG1623.
* XTP => Xanthosine 5'-phosphate. XTP + H2O <=> Xanthosine 5'-phosphate + Diphosphate (R02720, EC 3.6.1.66). Catalysed by XTP/dITP diphosphohydrolase: BN2458_PEG1038.
* dIDP <=> dITP. ATP + dIDP <=> ADP + dITP (R03530, EC 2.7.4.6). Catalysed by nucleoside-diphosphate kinase: BN2458_PEG1834.
* dITP => 2'-Deoxyinosine 5'-phosphate. dITP + H2O <=> 2'-Deoxyinosine 5'-phosphate + Diphosphate (R03531, EC 3.6.1.66). Catalysed by XTP/dITP diphosphohydrolase: BN2458_PEG1038.
* 3'-AMP => Adenosine. 3'-AMP + H2O <=> Adenosine + Orthophosphate (R01562, EC 3.1.3.6). Catalysed by 5'/3'-nucleotidase: BN2458_PEG0859.
* Guanosine 3'-phosphate => Guanosine. Guanosine 3'-phosphate + H2O <=> Guanosine + Orthophosphate (R02148, EC 3.1.3.6). Catalysed by 5'/3'-nucleotidase: BN2458_PEG0859.
* Adenylyl sulfate => P1,P4-Bis(5'-adenosyl)tetraphosphate. Adenylyl sulfate + ATP <=> Sulfate + P1,P4-Bis(5'-adenosyl)tetraphosphate (R01618, EC 2.7.7.53). Catalysed by ATP adenylyltransferase: BN2458_PEG1219.

Modules complete in this genome
* Adenine ribonucleotide biosynthesis, IMP => ADP,ATP (M00049)
* Guanine ribonucleotide biosynthesis, IMP => GDP,GTP (M00050)
* Deoxyribonucleotide biosynthesis, ADP/GDP/CDP/UDP => dATP/dGTP/dCTP/dUTP (M00053)
* PRPP biosynthesis, ribose-5P => PRPP (M00005)
